# Protein biosynthesis > ribosome biogenesis > small ribosomal subunit (SSU) > SSU processome > pre-40S ribosomal subunit nuclear assembly > assembly factor (Sof1)

Organism: Medicago truncatula
Source: MapMan bin assignment (PLAZA 5.0)

Genes assigned to this bin (1):
- Medtr1g022960

Identifier: 17.1.3.2.1.7
Parent bin: Protein biosynthesis > ribosome biogenesis > small ribosomal subunit (SSU) > SSU processome > pre-40S ribosomal subunit nuclear assembly
